# Cytoskeleton organisation > nuclear dynamics > nuclear movement > SUN-WIP cytoskeleton-nucleoskeleton-linker complex > outer nuclear envelope component WIP

Organism: Carica papaya
Source: MapMan bin assignment (PLAZA 5.0)

Genes assigned to this bin (1):
- Cpa.g.sc12.64

Identifier: 20.4.2.1.2
Parent bin: Cytoskeleton organisation > nuclear dynamics > nuclear movement > SUN-WIP cytoskeleton-nucleoskeleton-linker complex
